Pathway: Two-component system - Dyadobacter fanqingshengii
KEGG pathway dfq02020
Organism: Dyadobacter fanqingshengii (Prokaryotes > Bacteria > Bacteroidota > Dyadobacter)
Genes are placed on KEGG's reference pathway by orthology. The organism may not use every step.
Class: Environmental Information Processing > Signal transduction

Interactions and regulation (reference wiring, genes placed by orthology):
Orthophosphate is linked to NFI81_18000 [phoR]/NFI81_20635 [phoR]/NFI81_21580 [phoR] (relation type not given).
NFI81_18000 [phoR]/NFI81_20635 [phoR]/NFI81_21580 [phoR] activates NFI81_18420 [phoB1] by phosphorylation.
NFI81_18420 [phoB1] induces expression of NFI81_03165 [ALP].
Potassium cation activates NFI81_04055 [kdpD].
NFI81_02875 [nreC] induces expression of NFI81_02875 [nreC].

Genes:
NFI81_18000: HAMP domain-containing histidine kinase [K07636; EC 2.7.13.3]
NFI81_20635: HAMP domain-containing histidine kinase [K07636; EC 2.7.13.3]
NFI81_21580: ATP-binding protein [K07636; EC 2.7.13.3]
NFI81_18420: response regulator transcription factor [K07658]
NFI81_03165: alkaline phosphatase [K01077; EC 3.1.3.1]
NFI81_04055: universal stress protein [K07646; EC 2.7.13.3]
kdpA (NFI81_04035): potassium-transporting ATPase subunit KdpA [K01546]
kdpB (NFI81_04040): potassium-transporting ATPase subunit KdpB [K01547; EC 7.2.2.6]
NFI81_04045: K(+)-transporting ATPase subunit C [K01548]
NFI81_21120: COX15/CtaA family protein [K02259; EC 1.17.99.9]
dnaA (NFI81_00005): chromosomal replication initiator protein DnaA [K02313]
NFI81_24360: M15 family metallopeptidase [K08641; EC 3.4.13.22]
NFI81_15845: response regulator transcription factor [K07684]
NFI81_02875: response regulator transcription factor [K07696]
NFI81_07060: glutamine synthetase beta-grasp domain-containing protein [K01915; EC 6.3.1.2]
NFI81_07070: glutamine synthetase III [K01915; EC 6.3.1.2]
NFI81_15010: glutamine synthetase family protein [K01915; EC 6.3.1.2]
NFI81_24760: sigma-54 dependent transcriptional regulator [K07713]
NFI81_22480: sigma-54 dependent transcriptional regulator [K07713]
NFI81_09440: acetyl-CoA C-acyltransferase [K00626; EC 2.3.1.9]
NFI81_20485: cation:dicarboxylase symporter family transporter [K11103]
rpoN (NFI81_24755): RNA polymerase factor sigma-54 [K03092]
NFI81_05410: chemotaxis protein CheR [K00575; EC 2.1.1.80]
NFI81_07320: protein-glutamate O-methyltransferase CheR [K00575; EC 2.1.1.80]
NFI81_06410: PAS domain-containing protein [K13924; EC 2.1.1.80, 3.1.1.61]
NFI81_10310: ATP-binding protein [K13924; EC 2.1.1.80, 3.1.1.61]
NFI81_05415: chemotaxis protein CheB [K03412; EC 3.1.1.61, 3.5.1.44]
NFI81_06405: chemotaxis protein CheB [K03412; EC 3.1.1.61, 3.5.1.44]
NFI81_07325: chemotaxis protein CheB [K03412; EC 3.1.1.61, 3.5.1.44]
NFI81_22690: ATP-binding protein [K11354; EC 2.7.13.3]
NFI81_24765: PAS domain S-box protein [K13587; EC 2.7.13.3]
NFI81_13135: ThuA domain-containing protein [K08738]
NFI81_08980: cbb3-type cytochrome c oxidase subunit I [K00404; EC 7.1.1.9]
NFI81_12235: cbb3-type cytochrome c oxidase subunit I [K00404; EC 7.1.1.9]
NFI81_08975: cytochrome c [K00405]
NFI81_12230: cytochrome c [K00405]
ccoN (NFI81_00765): cytochrome-c oxidase, cbb3-type subunit I [K15862; EC 7.1.1.9]
NFI81_00760: c-type cytochrome [K00406]
NFI81_11035: cytochrome ubiquinol oxidase subunit I [K00425; EC 7.1.1.7]
NFI81_11040: cytochrome d ubiquinol oxidase subunit II [K00426; EC 7.1.1.7]
NFI81_24170: TolC family protein [K12340]
NFI81_12770: TolC family protein [K12340]
NFI81_13855: TolC family protein [K12340]
NFI81_22820: TolC family protein [K12340]
NFI81_21420: TolC family protein [K12340]
NFI81_17635: TolC family protein [K12340]
NFI81_00300: polysaccharide biosynthesis/export family protein [K01991]
NFI81_00425: polysaccharide biosynthesis/export family protein [K01991]
NFI81_11355: polysaccharide biosynthesis/export family protein [K01991]
NFI81_00295: polysaccharide biosynthesis tyrosine autokinase [K16692; EC 2.7.10.3]
NFI81_00420: polysaccharide biosynthesis tyrosine autokinase [K16692; EC 2.7.10.3]
NFI81_11360: polysaccharide biosynthesis tyrosine autokinase [K16692; EC 2.7.10.3]
NFI81_12625: polysaccharide biosynthesis tyrosine autokinase [K16692; EC 2.7.10.3]
NFI81_21775: polysaccharide biosynthesis tyrosine autokinase [K16692; EC 2.7.10.3]
wecB (NFI81_14390): UDP-N-acetylglucosamine 2-epimerase (non-hydrolyzing) [K01791; EC 5.1.3.14]
NFI81_01930: cellulase family glycosylhydrolase [K01179; EC 3.2.1.4]
NFI81_10880: glycoside hydrolase family 9 protein [K01179; EC 3.2.1.4]
NFI81_17845: RNA polymerase sigma-70 factor [K23514]
NFI81_16100: sigma-70 family RNA polymerase sigma factor [K23514]
NFI81_24350: RNA polymerase sigma-70 factor [K23514]
NFI81_04520: sigma-70 family RNA polymerase sigma factor [K23514]
NFI81_10980: RNA polymerase sigma-70 factor [K23514]
NFI81_23085: sigma-70 family RNA polymerase sigma factor [K23514]
NFI81_14795: RNA polymerase sigma-70 factor [K23514]
NFI81_00820: sigma-70 family RNA polymerase sigma factor [K23514]
